Pathway: Estrogen signaling pathway - Neophocaena asiaeorientalis asiaeorientalis (Yangtze finless porpoise)
KEGG pathway nasi04915
Organism: Neophocaena asiaeorientalis asiaeorientalis (Yangtze finless porpoise) (Eukaryotes > Animals > Mammals > Artiodactyla)
The steps and any description are KEGG's general ones. This genome's genes are matched to them by orthology.
Class: Organismal Systems > Endocrine system

Interactions and regulation (reference wiring, genes placed by orthology)
Estradiol-17beta binds ESR1/ESR2.
Estradiol-17beta activates GPER1.
GPER1 activates 112402955 [GNAS]/112402987 [GNAS].
112402955 [GNAS]/112402987 [GNAS] activates SRC and ADCY1 group (ADCY1, ADCY2, ADCY3, ADCY4, ADCY5, ADCY6, ADCY7, ADCY8, ADCY9).
SRC activates MMP2/MMP9.
MMP2/MMP9 activates HBEGF.
HBEGF activates HBEGF.
HBEGF activates EGFR.
EGFR activates SHC1 group (SHC1, SHC2, SHC3, SHC4) and PIK3CD group (PIK3CD, PIK3CB, PIK3CA, PIK3R3, PIK3R1, PIK3R2).
SHC1 group activates GRB2.
GRB2 activates SOS2/SOS1.
SOS2/SOS1 activates HRAS/KRAS/NRAS.
HRAS/KRAS/NRAS activates RAF1.
RAF1 activates MAP2K1/MAP2K2.
MAP2K1/MAP2K2 activates MAPK3/MAPK1.
MAPK3/MAPK1 activates ESR1/ESR2 and CREB1 group (CREB1, ATF2, ATF4, CREB3L2, CREB3L3, CREB3L4, CREB3L1, CREB3, CREB5, ATF6B) by phosphorylation.
ESR1/ESR2 binds FOS/JUN/SP1.
PIK3CD group indirectly activates AKT3/AKT1/AKT2.
ADCY1 group activates 3',5'-Cyclic AMP.
3',5'-Cyclic AMP activates PRKACA/PRKACB.
PRKACA/PRKACB inhibits RAF1.
The complex of NCOA1/NCOA2/NCOA3 + ESR1/ESR2 induces expression of BCL2, EBAG9, KRT18 group (KRT18, KRT36, KRT15, KRT19, KRT24, 112397943 [KRT1], 112397950 [KRT1], 112398440 [KRT1], 112398445 [KRT1], 112398455 [KRT1], 112398582 [KRT1], 112398655 [KRT1], 112399192 [KRT1], 112399197 [KRT1], 112399209 [KRT1]), CTSD, PGR and GREB1.
The complex of NCOA1/NCOA2/NCOA3 + ESR1/ESR2 induces expression of PGR, TGFA and RARA.
POMC activates OPRM1.
OPRM1 activates GNAI2 group (GNAI2, GNAI1, GNAI3, GNAO1).
GNAI2 group activates KCNJ3 group (KCNJ3, KCNJ6, KCNJ9, KCNJ5).
4-Aminobutanoate activates GABBR2/GABBR1.
GABBR2/GABBR1 activates GNAI2 group.
GRM1 activates 112395611 [GNAQ].
112395611 [GNAQ] activates PLCB2 group (PLCB2, PLCB3, PLCB1, PLCB4).
PLCB2 group activates Diacylglycerol and D-myo-Inositol 1,4,5-trisphosphate.
D-myo-Inositol 1,4,5-trisphosphate activates ITPR1/ITPR2/ITPR3.
Diacylglycerol activates PRKCD.
PRKCD activates ADCY1 group.
PRKACA/PRKACB inhibits KCNJ3 group.
PRKACA/PRKACB activates CREB1 group by phosphorylation.
Calcium cation activates CALM1 group (CALM1, CALM2, CALML6, CALML4, CALM3, 112400993 [CALM], 112407558 [CALM], 112407559 [CALM]).
CALM1 group activates NOS3.
NOS3 activates Nitric oxide.
Nitric oxide activates CREB1 group.
Estradiol-17beta activates ESR1/ESR2.
ESR1/ESR2 activates SRC.
SRC activates PIK3CD group and HRAS/KRAS/NRAS.
AKT3/AKT1/AKT2 activates NOS3.

Genes
PIK3CD (112402798): phosphatidylinositol 4,5-bisphosphate 3-kinase catalytic subunit delta isoform isoform X1 [K00922; EC 2.7.1.153]
PIK3CB (112403325): phosphatidylinositol 4,5-bisphosphate 3-kinase catalytic subunit beta isoform [K00922; EC 2.7.1.153]
PIK3CA (112406349): LOW QUALITY PROTEIN: phosphatidylinositol 4,5-bisphosphate 3-kinase catalytic subunit alpha isoform [K00922; EC 2.7.1.153]
CTSD (112402229): cathepsin D [K01379; EC 3.4.23.5]
MMP2 (112401290): matrix metalloproteinase-2 (gelatinase A) [K01398; EC 3.4.24.24]
MMP9 (112400878): matrix metalloproteinase-9 [K01403; EC 3.4.24.35]
BCL2 (112406137): apoptosis regulator Bcl-2 isoform X1 [K02161]
CALM1 (112393864): calmodulin-1 [K02183]
112400993: calmodulin-like [K02183]
CALM2 (112405194): calmodulin-2 [K02183]
112407558: calmodulin-like [K02183]
112407559: calmodulin-like protein 3 [K02183]
CALML6 (112409928): calmodulin-like protein 6 isoform X1 [K02183]
CALML4 (112410874): calmodulin-like protein 4 isoform X1 [K02183]
CALM3 (112415452): calmodulin-3 [K02183]
PIK3R3 (112400438): phosphatidylinositol 3-kinase regulatory subunit gamma [K02649]
PIK3R1 (112404930): phosphatidylinositol 3-kinase regulatory subunit alpha isoform X1 [K02649]
PIK3R2 (112414874): phosphatidylinositol 3-kinase regulatory subunit beta [K02649]
HRAS (112402519): GTPase HRas isoform X1 [K02833]
SOS2 (112391586): son of sevenless homolog 2 isoform X1 [K03099]
SOS1 (112405189): son of sevenless homolog 1 isoform X1 [K03099]
112395427: heat shock 70 kDa protein 1-like [K03283]
HSPA8 (112396820): heat shock cognate 71 kDa protein [K03283]
HSPA6 (112403898): LOW QUALITY PROTEIN: heat shock 70 kDa protein 6 [K03283]
HSP90AA1 (112409314): heat shock protein HSP 90-alpha [K04079]
HSP90AB1 (112413951): heat shock protein HSP 90-beta [K04079]
OPRM1 (112401669): mu-type opioid receptor isoform X1 [K04215]
GPER1 (112412042): G-protein coupled estrogen receptor 1 [K04246]
PRKACA (112414741): cAMP-dependent protein kinase catalytic subunit alpha [K04345; EC 2.7.11.11]
PRKACB (112415075): cAMP-dependent protein kinase catalytic subunit beta isoform X1 [K04345; EC 2.7.11.11]
EGFR (112412693): epidermal growth factor receptor isoform X1 [K04361; EC 2.7.10.1]
GRB2 (112410317): growth factor receptor-bound protein 2 [K04364]
RAF1 (112407243): RAF proto-oncogene serine/threonine-protein kinase isoform X1 [K04366; EC 2.7.11.1]
MAP2K1 (112393112): dual specificity mitogen-activated protein kinase kinase 1 [K04368; EC 2.7.12.2]
MAP2K2 (112400165): dual specificity mitogen-activated protein kinase kinase 2 [K04369; EC 2.7.12.2]
MAPK3 (112399342): mitogen-activated protein kinase 3 [K04371; EC 2.7.11.24]
MAPK1 (112412232): mitogen-activated protein kinase 1 [K04371; EC 2.7.11.24]
ATF4 (112394733): cyclic AMP-dependent transcription factor ATF-4 [K04374]
FOS (112394907): proto-oncogene c-Fos [K04379]
JUN (112407080): LOW QUALITY PROTEIN: transcription factor AP-1 [K04448]
ATF2 (112391502): cyclic AMP-dependent transcription factor ATF-2 isoform X1 [K04450]
AKT3 (112405757): RAC-gamma serine/threonine-protein kinase isoform X1 [K04456; EC 2.7.11.1]
AKT1 (112408453): RAC-alpha serine/threonine-protein kinase [K04456; EC 2.7.11.1]
AKT2 (112415459): RAC-beta serine/threonine-protein kinase [K04456; EC 2.7.11.1]
GNAO1 (112403775): LOW QUALITY PROTEIN: guanine nucleotide-binding protein G(o) subunit alpha [K04534]
GRM1 (112401627): metabotropic glutamate receptor 1 isoform X1 [K04603]
GABBR2 (112392619): gamma-aminobutyric acid type B receptor subunit 2 [K04615]
GABBR1 (112412594): gamma-aminobutyric acid type B receptor subunit 1 isoform X1 [K04615]
GNAI2 (112394627): guanine nucleotide-binding protein G(i) subunit alpha-2 [K04630]
GNAI1 (112395048): guanine nucleotide-binding protein G(i) subunit alpha-1 [K04630]
GNAI3 (112397853): guanine nucleotide-binding protein G(k) subunit alpha [K04630]
112402955: guanine nucleotide-binding protein G(s) subunit alpha isoforms XLas-like [K04632]
112402987: neuroendocrine secretory protein 55-like [K04632]
112395611: guanine nucleotide-binding protein G(q) subunit alpha [K04634]
SP1 (112394040): transcription factor Sp1 [K04684]
ITPR1 (112400978): inositol 1,4,5-trisphosphate receptor type 1 isoform X1 [K04958]
ITPR2 (112391770): inositol 1,4,5-trisphosphate receptor type 2 isoform X1 [K04959]
ITPR3 (112414026): inositol 1,4,5-trisphosphate receptor type 3 [K04960]
KCNJ3 (112393594): potassium inwardly-rectifying channel subfamily J member 3 [K04997]
KCNJ5 (112396859): potassium inwardly-rectifying channel subfamily J member 5 [K04999]
KCNJ6 (112408675): potassium inwardly-rectifying channel subfamily J member 6 [K05000]
KCNJ9 (112403145): potassium inwardly-rectifying channel subfamily J member 9 [K05002]
POMC (112412792): proopiomelanocortin [K05228]
SRC (112398489): proto-oncogene tyrosine-protein kinase Src [K05704; EC 2.7.10.2]
PLCB2 (112391181): 1-phosphatidylinositol 4,5-bisphosphate phosphodiesterase beta-2 isoform X1 [K05858; EC 3.1.4.11]
PLCB3 (112402291): 1-phosphatidylinositol 4,5-bisphosphate phosphodiesterase beta-3 [K05858; EC 3.1.4.11]
PLCB1 (112412530): 1-phosphatidylinositol 4,5-bisphosphate phosphodiesterase beta-1 [K05858; EC 3.1.4.11]
PLCB4 (112412538): 1-phosphatidylinositol 4,5-bisphosphate phosphodiesterase beta-4 [K05858; EC 3.1.4.11]
CREB1 (112395221): cyclic AMP-responsive element-binding protein 1 isoform X1 [K05870]
PRKCD (112400532): protein kinase C delta type isoform X1 [K06068; EC 2.7.11.13]
SHC1 (112401764): SHC-transforming protein 1 isoform X1 [K06279]
KRT18 (112393948): keratin, type I cytoskeletal 18 [K07604]
112397943: keratin, type I microfibrillar 48 kDa, component 8C-1-like [K07604]
112397950: keratin, type I cytoskeletal 12-like isoform X1 [K07604]
KRT36 (112398412): keratin, type I cuticular Ha6 [K07604]
112398440: keratin, type I cytoskeletal 14-like [K07604]
112398445: keratin, type I cytoskeletal 17-like isoform X1 [K07604]
112398455: LOW QUALITY PROTEIN: keratin, type I cytoskeletal 16-like [K07604]
112398582: keratin, type I cytoskeletal 13-like [K07604]
112398655: LOW QUALITY PROTEIN: keratin, type I cytoskeletal 42-like [K07604]
KRT15 (112398665): keratin, type I cytoskeletal 15 [K07604]
KRT19 (112398674): keratin, type I cytoskeletal 19 [K07604]
KRT24 (112398764): LOW QUALITY PROTEIN: keratin, type I cytoskeletal 24 [K07604]
112399192: LOW QUALITY PROTEIN: keratin, type I cuticular Ha5-like [K07604]
112399197: LOW QUALITY PROTEIN: keratin, type I cuticular Ha2-like [K07604]
112399209: keratin, type I cytoskeletal 26-like [K07604]
KRAS (112391643): GTPase KRas isoform X1 [K07827]
NRAS (112413065): GTPase NRas [K07828]
ADCY1 (112400149): adenylate cyclase type 1 [K08041; EC 4.6.1.1]
ADCY2 (112404518): adenylate cyclase type 2 [K08042; EC 4.6.1.1]
ADCY3 (112412774): adenylate cyclase type 3 isoform X1 [K08043; EC 4.6.1.1]
ADCY4 (112405010): adenylate cyclase type 4 isoform X1 [K08044; EC 4.6.1.1]
ADCY5 (112407274): LOW QUALITY PROTEIN: adenylate cyclase type 5 [K08045; EC 4.6.1.1]
ADCY6 (112394265): adenylate cyclase type 6 [K08046; EC 4.6.1.1]
ADCY7 (112401228): adenylate cyclase type 7 isoform X1 [K08047; EC 4.6.1.1]
ADCY8 (112397114): adenylate cyclase type 8 [K08048; EC 4.6.1.1]
ADCY9 (112409457): adenylate cyclase type 9 [K08049; EC 4.6.1.1]
HBEGF (112404421): proheparin-binding EGF-like growth factor [K08523]
RARA (112397827): LOW QUALITY PROTEIN: retinoic acid receptor alpha [K08527]
ESR1 (112401557): estrogen receptor [K08550]
ESR2 (112403381): estrogen receptor beta isoform X1 [K08551]
PGR (112409955): progesterone receptor [K08556]
TGFA (112407200): protransforming growth factor alpha isoform X1 [K08774]
CREB5 (112406282): cyclic AMP-responsive element-binding protein 5 [K09047]
CREB3L2 (112397455): cyclic AMP-responsive element-binding protein 3-like protein 2 [K09048]
CREB3L3 (112400124): cyclic AMP-responsive element-binding protein 3-like protein 3 [K09048]
CREB3L4 (112401787): cyclic AMP-responsive element-binding protein 3-like protein 4 isoform X1 [K09048]
CREB3L1 (112402296): cyclic AMP-responsive element-binding protein 3-like protein 1 [K09048]
CREB3 (112411704): cyclic AMP-responsive element-binding protein 3 [K09048]
ATF6B (112395436): cyclic AMP-dependent transcription factor ATF-6 beta [K09049]
NCOA1 (112412778): nuclear receptor coactivator 1 [K09101; EC 2.3.1.48]
HSP90B1 (112391039): endoplasmin [K09487]
FKBP4 (112391892): FK506-binding protein 4/5 [K09571; EC 5.2.1.8]
112403184: FK506-binding protein 4/5 [K09571; EC 5.2.1.8]
FKBP5 (112414033): FK506-binding protein 4/5 [K09571; EC 5.2.1.8]
NCOA2 (112395690): nuclear receptor coactivator 2 [K11255]
NCOA3 (112400821): nuclear receptor coactivator 3 [K11256; EC 2.3.1.48]
NOS3 (112405905): nitric oxide synthase, endothelial [K13242; EC 1.14.13.39]
SHC2 (112396342): SHC-transforming protein 2 [K17447]
SHC3 (112390850): SHC-transforming protein 3 [K17448]
SHC4 (112402165): SHC-transforming protein 4 isoform X1 [K17449]
EBAG9 (112396158): estrogen receptor-binding fragment-associated gene 9 protein [K22455]
GREB1 (112394805): growth regulating estrogen receptor binding 1 [K27477]
